Organism: Homo sapiens

Predicted complexes listed under this subunit:
1. MFN2, [this subunit] [hu.MAP]
2. [this subunit], OR12D3 [hu.MAP3]
3. [this subunit], CACFD1 [hu.MAP3]
4. NEK6, [this subunit], LAMP3 [hu.MAP2]
5. [this subunit], OR12D3, CACFD1 [hu.MAP3]
6. MFN2, MFN1, [this subunit], OR12D3 [hu.MAP3]
7. MFN2, UQCC6, [this subunit], OR12D3 [hu.MAP3]
8. MFN2, UQCC6, [this subunit], OR12D3, CACFD1 [hu.MAP3]
9. GALNT12, PIANP, GALNT4, [this subunit], LAMP3 [hu.MAP2]

Subunit: MARCHF5